EMBL GEMs Oceanicoccus sagamiensis NBRC 107125: genome-scale metabolic model of Oceanicoccus sagamiensis NBRC 107125
Built automatically with CarveMe from the RefSeq genome (Machado et al. 2018, PMID 30192979).

The model has 1415 reactions, 1078 metabolites and 695 genes. Metabolites by compartment: cytosol 790, periplasm 171, extracellular space 117.
The model file names no subsystems; reactions are grouped by the subsystem or pathway that their identifiers have in BiGG, VMH, KEGG or MetaCyc, so a group may be only a fragment of its pathway.

Subsystems (reactions, genes):
- Glycerophospholipid metabolism: 138, 14
- Cofactor and Prosthetic Group Biosynthesis: 129, 115
- Exchange and demand reactions: 118, 0
- Cell Envelope Biosynthesis: 111, 46
- Transport, Inner Membrane: 83, 25
- Nucleotide Salvage Pathway: 70, 47
- Alternate Carbon Metabolism: 69, 68
- Transport, Outer Membrane Porin: 56, 4
- Membrane Lipid Metabolism: 55, 35
- Lipopolysaccharide Biosynthesis / Recycling: 35, 21
- Transport: 31, 23
- Arginine and proline metabolism: 31, 26
- Inorganic Ion Transport and Metabolism: 30, 15
- Transport, Outer Membrane: 22, 8
- Oxidative Phosphorylation: 22, 38
- Transport, extracellular: 21, 13
- Purine and Pyrimidine Biosynthesis: 20, 19
- Tyrosine, Tryptophan, and Phenylalanine Metabolism: 19, 24
- Reactions with no subsystem: 18, 13
- Lysine metabolism: 16, 7
- Valine, leucine, and isoleucine metabolism: 16, 14
- Murein Recycling: 15, 11
- Glycolysis / Gluconeogenesis: 13, 16
- Methionine Metabolism: 12, 11
- Murein Biosynthesis: 12, 6
- Citric Acid Cycle: 11, 15
- Cysteine Metabolism: 11, 20
- Histidine metabolism: 11, 12
- Pentose phosphate pathway: 11, 10
- PHAs Metabolism: 10, 1
- Pyruvate metabolism: 10, 12
- Threonine and Lysine Metabolism: 10, 11
- Glycine and Serine Metabolism: 9, 12
- Folate Metabolism: 9, 10
- Alanine and Aspartate Metabolism: 8, 8
- 4 hydroxyphenylacetate catabolism: 7, 2
- Aromatic Compounds Degradation, B Ketoadipate pathway: 6, 2
- Nitrogen metabolism: 6, 9
- Anaplerotic Reactions: 6, 6
- Tyrosine metabolism: 5, 4
- Lipids: 5, 3
- Vitamins and Cofactor Biosynthesis: 5, 3
- Methylglyoxal Metabolism: 5, 6
- Glutamate metabolism: 5, 10
- Glycine, serine, alanine, and threonine metabolism: 4, 3
- NAD Metabolism: 4, 3
- Fatty Acid Degradation: 3, 4
- Riboflavin metabolism: 3, 3
- Butanoate metabolism: 3, 2
- Lysine biosynthesis: 3, 1
- Amino Acid Metabolism: 3, 3
- Aromatic Compound degradation: 3, 2
- Amino acids and related molecules: 3, 2
- Valine, leucine and isoleucine degradation: 3, 3
- Fatty acid activation: 3, 1
- Central Metabolism: 3, 4
- Nucleotide Metabolism: 2, 1
- Purine metabolism: 2, 1
- TCA cycle: 2, 2
- Glycerolipid metabolism: 2, 4
- Sulfur metabolism: 2, 1
- Glycine, serine and threonine metabolism: 2, 3
- Alternate Carbon and Nitrogen source, Amines and Polyamines Metabolism: 2, 2
- Fatty Acid Metabolism: 2, 1
- Folate biosynthesis: 2, 2
- Nucleotides and nucleic acids: 2, 1
- Galactose metabolism: 2, 0
- Glyoxylate and dicarboxylate metabolism: 2, 5
- Biomass and maintenance functions: 2, 3
- Gluconeogenesis: 2, 2
- Xylan Metabolism: 2, 1
- 1 2 Propanediol Catabolism: 1, 0
- Ubiquinone and other terpenoid-quinone biosynthesis: 1, 0
- Benzoate degradation: 1, 1
- Urea cycle and metabolism of amino groups: 1, 1
- Carbohydrate Metabolism: 1, 0
- Thiamine metabolism: 1, 0
- IMP Biosynthesis: 1, 1
- Stickland Reaction: 1, 1
- Redox Metabolism: 1, 2
- Carbohydrates and related molecules: 1, 2
- Ubiquinone Biosynthesis: 1, 1
- Other Amino Acid Metabolism: 1, 3
- Other function: 1, 1
- Transport, ABC system: 1, 0
- Membrane bioenergetics: 1, 0
- Pyrimidine metabolism: 1, 1
- Wood Ljungadhl Pathway: 1, 1
- Glyoxylate Metabolism: 1, 1
- Glutathione metabolism: 1, 2
- Putative Transporters: 1, 0
- Terpenoid backbone biosynthesis: 1, 2
- Fructose and mannose metabolism: 1, 1
- Polyprenyl Metabolism: 1, 1
- Inositol phosphate metabolism: 1, 0
- Other: 1, 0
- Nitrite metabolism: 1, 1
- Propanoate metabolism: 1, 3
- Nucleotides: 1, 1
- Glycogen and sucrose metabolism: 1, 1
- Alanine, aspartate and glutamate metabolism: 1, 1
- Oxidoreduction of electron transfer metabolites: 1, 1
- SUCC transport: 1, 1
- Lipopolysaccharide biosynthesis: 1, 1
- Cofactor and Prosthetic Group Metabolism: 1, 3
- Tryptophan metabolism: 1, 2

Biomass reaction Biomass reaction: 0.000215957 10-Formyltetrahydrofolate + 0.497466 L-Alanine + 0.000215957 S-Adenosyl-L-methionine + 0.286451 L-Arginine + 0.233442 L-Asparagine + 0.233442 L-Aspartate + 52.4155 ATP + 0.00504062 Calcium + 0.00504062 Chloride + 0.000557809 Coenzyme A + 9.68419e-05 Co2+ + 0.129292 CTP + 0.000686609 Cu2+ + 0.0886878 L-Cysteine + 0.0253397 DATP + 0.0261638 DCTP + 0.0261638 DGTP + 0.0253397 DTTP + 0.000215957 Flavin adenine dinucleotide oxidized + 0.00650293 Fe2+ + 0.00756142 Fe3+ + 0.254849 L-Glutamine + 0.254849 L-Glutamate + 0.59329 Glycine + 0.208303 GTP + 47.0666 H2O + 0.0917461 L-Histidine + 0.281354 L-Isoleucine + 0.189029 Potassium + 0.436303 L-Leucine + 0.332324 L-Lysine + 0.148832 L-Methionine + 0.00840103 Magnesium + 0.000215957 5,10-Methylenetetrahydrofolate + 0.000669178 Mn2+ + 9.68419e-05 Menaquinol 8 + 0.00177318 Nicotinamide adenine dinucleotide + 0.000432883 Nicotinamide adenine dinucleotide phosphate + 0.179414 L-Phenylalanine + 0.214074 L-Proline + 0.000215957 Pyridoxal 5'-phosphate + 0.000215957 Riboflavin + 0.208977 L-Serine + 0.004201 Sulfate + 0.000215957 5,6,7,8-Tetrahydrofolate + 0.000215957 Thiamine diphosphate + 0.245675 L-Threonine + 0.0550478 L-Tryptophan + 0.133541 L-Tyrosine + 0.0968419 Undecaprenyl-diphospho-N-acetylmuramoyl-(N-acetylglucosamine)-L-ala-D-glu-meso-2,6-diaminopimeloyl-D-ala-D-ala + 0.139553 UTP + 0.409798 L-Valine + 0.000330231 Zinc => 52.2462 ADP + 52.2462 H+ + 52.242 Phosphate + 0.749462 Diphosphate